Organism: Chenopodium quinoa
Source: MapMan bin assignment (PLAZA 5.0)

Genes assigned to this bin (2):
- AUR62021490
- AUR62010981

MapMan bin: Protein homeostasis > proteolysis > serine-type peptidase activities > S8-class protease (subtilisin) families > protease (SBT6.1)
Identifier: 19.4.2.1.6
Parent bin: Protein homeostasis > proteolysis > serine-type peptidase activities > S8-class protease (subtilisin) families
